Valine, leucine and isoleucine biosynthesis - Streptomyces durmitorensis
KEGG pathway sdur00290
Organism: Streptomyces durmitorensis (Prokaryotes > Bacteria > Actinomycetota > Streptomyces)
Derived from the reference map by orthology, which does not show that the pathway is active here.
Class: Metabolism > Amino acid metabolism

Valine/isoleucine biosynthesis, pyruvate => valine / 2-oxobutanoate => isoleucine (module M00019, complete in this genome):
Step 1: Pyruvate => (S)-2-Acetolactate. (S)-2-Acetolactate + CO2 <=> 2 Pyruvate (R00226, EC 2.2.1.6). Catalysed by acetolactate synthase I/II/III large subunit: M4V62_40190, M4V62_13940, M4V62_27050, M4V62_33590; acetolactate synthase I/III small subunit: ilvN (M4V62_13935).
Step 2: (S)-2-Acetolactate <=> 3-Hydroxy-3-methyl-2-oxobutanoic acid (R05071, EC 1.1.1.86). Catalysed by ketol-acid reductoisomerase: ilvC (M4V62_13930).
Step 3: 3-Hydroxy-3-methyl-2-oxobutanoic acid <=> (R)-2,3-Dihydroxy-3-methylbutanoate. (R)-2,3-Dihydroxy-3-methylbutanoate + NADP+ <=> 3-Hydroxy-3-methyl-2-oxobutanoic acid + NADPH + H+ (R04440, EC 1.1.1.86). Catalysed by ketol-acid reductoisomerase: ilvC.
  Alternative to steps 2-3: (S)-2-Acetolactate => (R)-2,3-Dihydroxy-3-methylbutanoate. (R)-2,3-Dihydroxy-3-methylbutanoate + NADP+ <=> (S)-2-Acetolactate + NADPH + H+ (R04439, EC 1.1.1.86). Catalysed by ketol-acid reductoisomerase: ilvC.
Step 4: (R)-2,3-Dihydroxy-3-methylbutanoate => 3-Methyl-2-oxobutanoic acid. (R)-2,3-Dihydroxy-3-methylbutanoate <=> 3-Methyl-2-oxobutanoic acid + H2O (R04441, EC 4.2.1.9). Catalysed by dihydroxy-acid dehydratase: ilvD (M4V62_19705).
Step 5: 3-Methyl-2-oxobutanoic acid => L-Valine. L-Valine + 2-Oxoglutarate <=> 3-Methyl-2-oxobutanoic acid + L-Glutamate (R01214, EC 2.6.1.42). Catalysed by branched-chain amino acid aminotransferase: M4V62_13820, M4V62_34360.
Step 6: New starting compound: 2-Oxobutanoate => (S)-2-Aceto-2-hydroxybutanoate. Pyruvate + 2-Oxobutanoate <=> (S)-2-Aceto-2-hydroxybutanoate + CO2 (R08648, EC 2.2.1.6). Catalysed by acetolactate synthase I/II/III large subunit: M4V62_40190, M4V62_13940, M4V62_27050, M4V62_33590; acetolactate synthase I/III small subunit: ilvN.
Step 7: (S)-2-Aceto-2-hydroxybutanoate <=> (R)-3-Hydroxy-3-methyl-2-oxopentanoate (R05069, EC 1.1.1.86). Catalysed by ketol-acid reductoisomerase: ilvC.
Step 8: (R)-3-Hydroxy-3-methyl-2-oxopentanoate <=> (R)-2,3-Dihydroxy-3-methylpentanoate. (R)-2,3-Dihydroxy-3-methylpentanoate + NADP+ <=> (R)-3-Hydroxy-3-methyl-2-oxopentanoate + NADPH + H+ (R05068, EC 1.1.1.86). Catalysed by ketol-acid reductoisomerase: ilvC.
Step 9: (R)-2,3-Dihydroxy-3-methylpentanoate => (S)-3-Methyl-2-oxopentanoic acid. (R)-2,3-Dihydroxy-3-methylpentanoate <=> (S)-3-Methyl-2-oxopentanoic acid + H2O (R05070, EC 4.2.1.9). Catalysed by dihydroxy-acid dehydratase: ilvD.
Step 10: (S)-3-Methyl-2-oxopentanoic acid => L-Isoleucine. L-Isoleucine + 2-Oxoglutarate <=> (S)-3-Methyl-2-oxopentanoic acid + L-Glutamate (R02199, EC 2.6.1.42). Catalysed by branched-chain amino acid aminotransferase: M4V62_13820, M4V62_34360.

Leucine biosynthesis, 2-oxoisovalerate => 2-oxoisocaproate (module M00432, complete in this genome):
Step 1: 3-Methyl-2-oxobutanoic acid + Acetyl-CoA => alpha-Isopropylmalate. alpha-Isopropylmalate + CoA <=> Acetyl-CoA + 3-Methyl-2-oxobutanoic acid + H2O (R01213, EC 2.3.3.13). Catalysed by 2-isopropylmalate synthase: leuA (M4V62_41825), cimA (M4V62_13775), leuA (M4V62_14210), leuA (M4V62_28140).
Step 2: alpha-Isopropylmalate <=> (2R,3S)-3-Isopropylmalate. alpha-Isopropylmalate <=> 2-Isopropylmaleate + H2O (R03968, EC 4.2.1.33). Catalysed by 3-isopropylmalate/(R)-2-methylmalate dehydratase large subunit: leuC (M4V62_13620); 3-isopropylmalate/(R)-2-methylmalate dehydratase small subunit: leuD (M4V62_13615). Then: (2R,3S)-3-Isopropylmalate <=> 2-Isopropylmaleate + H2O (R04001, EC 4.2.1.33). Catalysed by 3-isopropylmalate/(R)-2-methylmalate dehydratase large subunit: leuC; 3-isopropylmalate/(R)-2-methylmalate dehydratase small subunit: leuD.
Step 3: (2R,3S)-3-Isopropylmalate => 4-Methyl-2-oxopentanoate. (2R,3S)-3-Isopropylmalate + NAD+ <=> (2S)-2-Isopropyl-3-oxosuccinate + NADH + H+ (R04426, EC 1.1.1.85). Catalysed by 3-isopropylmalate dehydrogenase: M4V62_13825. Then: 4-Methyl-2-oxopentanoate + CO2 <=> (2S)-2-Isopropyl-3-oxosuccinate (R01652). Non-enzymatic.

Isoleucine biosynthesis, pyruvate => 2-oxobutanoate (module M00535, partly present):
Step 1: Pyruvate => (R)-2-Methylmalate. Reaction R07399. No gene is listed for this step.
Step 2: (R)-2-Methylmalate => 2-Methylmaleate. (R)-2-Methylmalate <=> 2-Methylmaleate + H2O (R03896, EC 4.2.1.35). Catalysed by 3-isopropylmalate/(R)-2-methylmalate dehydratase large subunit: leuC; 3-isopropylmalate/(R)-2-methylmalate dehydratase small subunit: leuD.
Step 3: 2-Methylmaleate => D-erythro-3-Methylmalate. 2-Methylmaleate + H2O <=> D-erythro-3-Methylmalate (R03898, EC 4.2.1.35). Catalysed by 3-isopropylmalate/(R)-2-methylmalate dehydratase large subunit: leuC; 3-isopropylmalate/(R)-2-methylmalate dehydratase small subunit: leuD.
Step 4: D-erythro-3-Methylmalate => 2-Oxobutanoate. 2-Oxobutanoate + CO2 + NADH + H+ <=> D-erythro-3-Methylmalate + NAD+ (R00994, EC 1.1.1.85). Catalysed by 3-isopropylmalate dehydrogenase: M4V62_13825.

Further reactions:
  L-Threonine => 2-Oxobutanoate. L-Threonine <=> 2-Oxobutanoate + Ammonia (R00996, EC 4.3.1.19). Catalysed by threonine dehydratase: ilvA (M4V62_16900).
  3-Methyl-2-oxobutanoic acid <=> L-Valine. L-Valine + Pyruvate <=> 3-Methyl-2-oxobutanoic acid + L-Alanine (R01215, EC 2.6.1.66). Catalysed by alanine-synthesizing transaminase: M4V62_10020, M4V62_16820.
  L-Leucine <=> 4-Methyl-2-oxopentanoate. L-Leucine + 2-Oxoglutarate <=> 4-Methyl-2-oxopentanoate + L-Glutamate (R01090, EC 2.6.1.42). Catalysed by branched-chain amino acid aminotransferase: M4V62_13820, M4V62_34360.

Compounds on the reference map, across all species:
Pyruvate; Acetyl-CoA; 2-Oxobutanoate; L-Leucine; 3-Methyl-2-oxobutanoic acid; L-Valine; L-Threonine; 4-Methyl-2-oxopentanoate; L-Isoleucine; (S)-3-Methyl-2-oxopentanoic acid; 2-Methylmaleate; alpha-Isopropylmalate; (R)-2-Methylmalate; 2-Isopropylmaleate; 3-Hydroxy-3-methyl-2-oxobutanoic acid; (2S)-2-Isopropyl-3-oxosuccinate; (R)-2,3-Dihydroxy-3-methylbutanoate; (2R,3S)-3-Isopropylmalate; (S)-2-Aceto-2-hydroxybutanoate; (R)-2,3-Dihydroxy-3-methylpentanoate; (S)-2-Acetolactate; D-erythro-3-Methylmalate; (R)-3-Hydroxy-3-methyl-2-oxopentanoate

Modules complete in this genome:
  Valine/isoleucine biosynthesis, pyruvate => valine / 2-oxobutanoate => isoleucine (M00019)
  Isoleucine biosynthesis, threonine => 2-oxobutanoate => isoleucine (M00570)
  Leucine biosynthesis, 2-oxoisovalerate => 2-oxoisocaproate (M00432)

Related pathways:
  Glycine, serine and threonine metabolism; Valine, leucine and isoleucine degradation; Pyruvate metabolism
